Murein Biosynthesis in Pedobacter luteus DSM 22385
Subsystem of EMBL GEMs Pedobacter luteus DSM 22385, a genome-scale metabolic model of Pedobacter luteus DSM 22385. It holds 12 reactions and 7 genes.
The model file names no subsystems; reactions are grouped by the subsystem or pathway that their identifiers have in BiGG, VMH, KEGG or MetaCyc, so a group may be only a fragment of its pathway.

- N-Acetyl-D-mannosamine + H2O + Phosphoenolpyruvate -> N-Acetylneuraminate + Phosphate in the cytosol. N-Acetylneuraminate pyruvate-lyase (EC 2.5.1.56), encoded by WP_079704081.1.
- H2O + Two linked disacharide pentapeptide and tripeptide murein units (uncrosslinked, middle of chain) -> D-Alanine + Two linked disacharide tetrapeptide and tripeptide murein units (uncrosslinked, middle of chain) in the periplasm. Murein D,D-carboxypeptidase (murein5p3p) (periplasm) (EC 3.4.16.4), encoded by WP_079702379.1.
- 2 Undecaprenyl-diphospho-N-acetylmuramoyl-(N-acetylglucosamine)-L-ala-D-glu-meso-2,6-diaminopimeloyl-D-ala-D-ala [cytosol] -> 2 H+ [cytosol] + 2 Undecaprenyl diphosphate [cytosol] + Two linked disacharide pentapeptide murein units (uncrosslinked, middle of chain) [periplasm]. Murein polymerizing transglycosylase, encoded by WP_079701755.1 or WP_079703237.1 or WP_079703850.1.
- Two linked disacharide pentapeptide murein units (uncrosslinked, middle of chain) -> D-Alanine + Two disacharide linked murein units, pentapeptide crosslinked tetrapeptide (A2pm->D-ala) (middle of chain) in the periplasm. Murein crosslinking transpeptidase 1A:(A2pm->D-ala) (periplasm), encoded by WP_079701755.1 or WP_079702022.1.
- H2O + Two disacharide linked murein units, pentapeptide crosslinked tetrapeptide (A2pm->D-ala) (middle of chain) -> D-Alanine + Two disacharide linked murein units, tetrapeptide corsslinked tetrapeptide (A2pm->D-ala) (middle of chain) in the periplasm. Murein D,D-carboxypeptidase (murein5px4p) (periplasm) (EC 3.4.16.4), encoded by WP_079702379.1.
- Two linked disacharide pentapeptide murein units (uncrosslinked, middle of chain) -> D-Alanyl-D-alanine + Two disacharide linked murein units, pentapeptide corsslinked tripeptide (A2pm->A2pm) (middle of chain) in the periplasm. Murein crosslinking transpeptidase 1B:(A2pm->A2pm) (periplasm), encoded by WP_079701755.1 or WP_079702022.1.
- H2O + Two disacharide linked murein units, pentapeptide corsslinked tripeptide (A2pm->A2pm) (middle of chain) -> D-Alanyl-D-alanine + Two disacharide linked murein units, tripeptide crosslinked tripeptide (A2pm->A2pm) (middle of chain) in the periplasm. Murein L,D-carboxypeptidase (murein5px3p) (periplasm) (EC 3.4.17.13), no gene assigned.
- H2O + Two linked disacharide pentapeptide murein units (uncrosslinked, middle of chain) -> D-Alanine + Two linked disacharide pentapeptide and tetrapeptide murein units (uncrosslinked, middle of chain) in the periplasm. Murein D,D-carboxypeptidase (murein5p5p) (periplasm) (EC 3.4.16.4), encoded by WP_079702379.1.
- H2O + Two linked disacharide pentapeptide and tetrapeptide murein units (uncrosslinked, middle of chain) -> D-Alanine + Two linked disacharide tetrapeptide murein units (uncrosslinked, middle of chain) in the periplasm. Murein D,D-carboxypeptidase (murein5p4p) (periplasm) (EC 3.4.16.4), encoded by WP_079702379.1.
- Undecaprenyl-diphospho-N-acetylmuramoyl-(N-acetylglucosamine)-L-ala-D-glu-meso-2,6-diaminopimeloyl-D-ala-D-ala [cytosol] + Two linked disacharide pentapeptide murein units (uncrosslinked, middle of chain) [periplasm] -> H+ [cytosol] + Undecaprenyl diphosphate [cytosol] + Three linked disacharide pentapeptide murein units (uncrosslinked, middle of chain) [periplasm]. Murein polymerizing transglycosylase 2 (three linked units), encoded by WP_079701755.1 or WP_079702989.1.
- Three linked disacharide pentapeptide murein units (uncrosslinked, middle of chain) -> 2 D-Alanine + Three disacharide linked murein units (pentapeptide crosslinked tetrapeptide (A2pm->D-ala) tetrapeptide corsslinked tetrapeptide (A2pm->D-ala)) (middle of chain) in the periplasm. Murein crosslinking transpeptidase 1A:(A2pm->D-ala) (periplasm), encoded by WP_079701755.1 or WP_079702022.1.
- H2O + Three disacharide linked murein units (pentapeptide crosslinked tetrapeptide (A2pm->D-ala) tetrapeptide corsslinked tetrapeptide (A2pm->D-ala)) (middle of chain) -> D-Alanine + Three disacharide linked murein units (tetrapeptide crosslinked tetrapeptide (A2pm->D-ala) & tetrapeptide corsslinked tetrapeptide (A2pm->D-ala)) (middle of chain) in the periplasm. Murein D,D-carboxypeptidase (murein5px4px4p) (periplasm) (EC 3.4.16.4), encoded by WP_079702379.1.

Genes: WP_079704081.1, WP_079701755.1, WP_079702022.1, WP_079702379.1, WP_079703237.1, WP_079703850.1, WP_079702989.1